# Pinene, camphor and geraniol degradation - Streptomyces poriferorum
KEGG pathway spof00907
Organism: Streptomyces poriferorum (Prokaryotes > Bacteria > Actinomycetota > Streptomyces)
Genes are placed on KEGG's reference pathway by orthology. The organism may not use every step.
Class: Metabolism > Metabolism of terpenoids and polyketides

[Reactions]
  3-Hydroxy-3-(4-methylpent-3-en-1-yl)glutaryl-CoA => 7-Methyl-3-oxo-6-octenoyl-CoA. 3-Hydroxy-3-(4-methylpent-3-en-1-yl)glutaryl-CoA <=> 7-Methyl-3-oxo-6-octenoyl-CoA + Acetate (R08090, EC 4.1.3.4). Catalysed by hydroxymethylglutaryl-CoA lyase: P8A21_13380, P8A21_33445.
  7-Methyl-3-oxo-6-octenoyl-CoA => 5-Methylhex-4-enoyl-CoA. 7-Methyl-3-oxo-6-octenoyl-CoA + CoA <=> 5-Methylhex-4-enoyl-CoA + Acetyl-CoA (R08091, EC 2.3.1.16). Catalysed by acetyl-CoA acyltransferase: P8A21_05405, P8A21_05550, P8A21_11225, P8A21_11460, P8A21_31275.
  (2E)-5-Methylhexa-2,4-dienoyl-CoA => 3-Hydroxy-5-methylhex-4-enoyl-CoA. (2E)-5-Methylhexa-2,4-dienoyl-CoA + H2O <=> 3-Hydroxy-5-methylhex-4-enoyl-CoA (R08093, EC 4.2.1.17). Catalysed by enoyl-CoA hydratase: P8A21_28020; 3-hydroxyacyl-CoA dehydrogenase / enoyl-CoA hydratase / 3-hydroxybutyryl-CoA epimerase: P8A21_35175.
  3-Hydroxy-5-methylhex-4-enoyl-CoA => 5-Methyl-3-oxo-4-hexenoyl-CoA. 3-Hydroxy-5-methylhex-4-enoyl-CoA + NAD+ <=> 5-Methyl-3-oxo-4-hexenoyl-CoA + NADH + H+ (R08094, EC 1.1.1.35). Catalysed by 3-hydroxyacyl-CoA dehydrogenase / enoyl-CoA hydratase / 3-hydroxybutyryl-CoA epimerase: P8A21_35175.
  5-Methyl-3-oxo-4-hexenoyl-CoA => 3-Methylcrotonyl-CoA. 5-Methyl-3-oxo-4-hexenoyl-CoA + CoA <=> 3-Methylcrotonyl-CoA + Acetyl-CoA (R08095, EC 2.3.1.16). Catalysed by acetyl-CoA acyltransferase: P8A21_05405, P8A21_05550, P8A21_11225, P8A21_11460, P8A21_31275.
  cis-2-Methyl-5-isopropylhexa-2,5-dienoyl-CoA => 3-Hydroxy-2,6-dimethyl-5-methylene-heptanoyl-CoA. cis-2-Methyl-5-isopropylhexa-2,5-dienoyl-CoA + H2O <=> 3-Hydroxy-2,6-dimethyl-5-methylene-heptanoyl-CoA (R06411, EC 4.2.1.17). Catalysed by enoyl-CoA hydratase: P8A21_28020; 3-hydroxyacyl-CoA dehydrogenase / enoyl-CoA hydratase / 3-hydroxybutyryl-CoA epimerase: P8A21_35175.
  trans-2-Methyl-5-isopropylhexa-2,5-dienoyl-CoA => 3-Hydroxy-2,6-dimethyl-5-methylene-heptanoyl-CoA. trans-2-Methyl-5-isopropylhexa-2,5-dienoyl-CoA + H2O <=> 3-Hydroxy-2,6-dimethyl-5-methylene-heptanoyl-CoA (R06412, EC 4.2.1.17). Catalysed by enoyl-CoA hydratase: P8A21_28020; 3-hydroxyacyl-CoA dehydrogenase / enoyl-CoA hydratase / 3-hydroxybutyryl-CoA epimerase: P8A21_35175.
